partial TCA cycle (obligate autotrophs) in Roseitalea porphyridii
Subsystem of Roseitalea-porphyridii (paromita98/RECONSTRUCTION-OF-GENOME-SCALE-METABOLIC-MODEL), a genome-scale metabolic model of Roseitalea porphyridii. It holds 27 reactions and 5 genes.

1. phosphate:oxaloacetate carboxy-lyase (adding phosphate;phosphoenolpyruvate-forming), EC 4.1.1.31
   H2O + CO2 + Phosphoenolpyruvate -> Phosphate + H+ + Oxaloacetate  (cytosol)

2. acetyl-CoA:oxaloacetate C-acetyltransferase (thioester-hydrolysing), EC 2.3.3.3, 2.3.3.16, 2.3.3.1, 4.1.3.7
   H2O + Acetyl-CoA + Oxaloacetate -> H+ + CoA + Citrate  (cytosol)

3. citrate hydroxymutase, EC 4.2.1.3, 4.2.1.4
   Citrate <-> Isocitrate  (cytosol)

4. Isocitrate:NADP+ oxidoreductase (decarboxylating), EC 1.1.1.42
   NADP + Isocitrate -> CO2 + 2-Oxoglutarate + NADPH  (cytosol)
   Genes: NZ_CP036532_1_2137393_2138607

5. Isocitrate:NADP+ oxidoreductase (decarboxylating), EC 1.1.1.42
   NADP + Isocitrate <-> H+ + NADPH + Oxalosuccinate  (cytosol)
   Genes: NZ_CP036532_1_2137393_2138607

6. oxalosuccinate carboxy-lyase (2-oxoglutarate-forming), EC 1.1.1.42
   H+ + Oxalosuccinate -> CO2 + 2-Oxoglutarate  (cytosol)
   Genes: NZ_CP036532_1_2137393_2138607

7. Isocitrate:NADP+ oxidoreductase, EC 1.1.1.42
   NADP + D-threo-Isocitric acid <-> H+ + NADPH + Oxalosuccinate  (cytosol)
   Genes: NZ_CP036532_1_2137393_2138607

8. Isocitrate:NADP+ oxidoreductase, EC 1.1.1.42
   NADP + D-erythro-Isocitric acid <-> H+ + NADPH + Oxalosuccinate  (cytosol)
   Genes: NZ_CP036532_1_2137393_2138607

9. isocitrate hydro-lyase (cis-aconitate-forming), EC 4.2.1.3, 4.2.1.4
   Isocitrate <-> H2O + cis-Aconitate  (cytosol)

10. citrate hydro-lyase (cis-aconitate-forming), EC 4.2.1.3, 4.2.1.4
   Citrate <-> H2O + cis-Aconitate  (cytosol)

11. isocitrate hydro-lyase (cis-aconitate-forming), EC 4.2.1.3, 4.2.1.4
   D-threo-Isocitric acid <-> H2O + cis-Aconitate  (cytosol)

12. isocitrate hydro-lyase (cis-aconitate-forming), EC 4.2.1.3, 4.2.1.4
   D-erythro-Isocitric acid <-> H2O + cis-Aconitate  (cytosol)

13. citrate hydroxymutase, EC 4.2.1.3, 4.2.1.4
   Citrate <-> D-threo-Isocitric acid  (cytosol)

14. Isocitrate:NADP+ oxidoreductase (decarboxylating), EC 1.1.1.42
   NADP + D-threo-Isocitric acid -> CO2 + 2-Oxoglutarate + NADPH  (cytosol)
   Genes: NZ_CP036532_1_2137393_2138607

15. citrate hydroxymutase, EC 4.2.1.3, 4.2.1.4
   Citrate <-> D-erythro-Isocitric acid  (cytosol)

16. Isocitrate:NADP+ oxidoreductase (decarboxylating), EC 1.1.1.42
   NADP + D-erythro-Isocitric acid -> CO2 + 2-Oxoglutarate + NADPH  (cytosol)
   Genes: NZ_CP036532_1_2137393_2138607

17. (S)-Malate:oxygen oxidoreductase, EC 1.1.5.4, 1.1.3.3
   O2 + L-Malate -> H2O2 + Oxaloacetate  (cytosol)

18. (S)-malate hydro-lyase (fumarate-forming), EC 4.2.1.2
   L-Malate <-> H2O + Fumarate  (cytosol)
   Genes: NZ_CP036532_1_2222464_2224083 or NZ_CP036532_1_480762_482141

19. fumarate reductase, EC 1.3.5.1
   Fumarate + Menaquinol 8 -> Succinate + Menaquinone 8  (cytosol)
   Genes: NZ_CP036532_1_3395748_3395062 or NZ_CP036532_1_3399577_3397775

20. fumarate reductase complex (i.e. FRD, involved in anaerobic respiration, repressed in aerobic respiration), EC 1.3.5.1
   Succinate + Ubiquinone-8 -> Fumarate + Ubiquinol-8  (cytosol)
   Genes: NZ_CP036532_1_3395748_3395062 or NZ_CP036532_1_3399577_3397775

21. fumarate reductase, EC 1.3.5.1
   Fumarate + 2-Demethylmenaquinol 8 -> Succinate + 2-Demethylmenaquinone 8  (cytosol)
   Genes: NZ_CP036532_1_3395748_3395062 or NZ_CP036532_1_3399577_3397775

22. Succinic dehydrogenase, EC 1.3.5.1
   Succinate + Ubiquinone-6 -> Fumarate + Ubiquinol-6  (cytosol)
   Genes: NZ_CP036532_1_3395748_3395062 or NZ_CP036532_1_3399577_3397775

23. succinate dehydrogenase (menaquinol 7:0 proton), EC 1.3.5.1
   Fumarate [cytosol] + mql7 [extracellular space] <-> Succinate [cytosol] + Menaquinone 7 [extracellular space]
   Genes: NZ_CP036532_1_3395748_3395062 or NZ_CP036532_1_3399577_3397775

24. succinate dehydrogenase (methylmenaquinol 7: 0proton), EC 1.3.5.1
   Fumarate [cytosol] + methymenaquinol 7 [extracellular space] -> Succinate [cytosol] + methylmenaquinone 7 [extracellular space]
   Genes: NZ_CP036532_1_3395748_3395062 or NZ_CP036532_1_3399577_3397775

25. Malate dehydrogenase (menaquinone 8 as acceptor), EC 1.1.5.4, 1.1.3.3
   L-Malate + Menaquinone 8 -> Oxaloacetate + Menaquinol 8  (cytosol)

26. FAD-dependent malate dehydrogenase, EC 1.1.5.4, 1.1.3.3
   L-Malate + Ubiquinone-8 -> Oxaloacetate + Ubiquinol-8  (cytosol)

27. MDH4, EC 1.1.5.4, 1.1.3.3
   L-Malate + Menaquinone6 -> Oxaloacetate + Menaquinol6  (cytosol)

Genes: NZ_CP036532_1_2137393_2138607, NZ_CP036532_1_2222464_2224083, NZ_CP036532_1_480762_482141, NZ_CP036532_1_3395748_3395062, NZ_CP036532_1_3399577_3397775